One subsystem of EMBL GEMs Dictyoglomus turgidum DSM 6724, a genome-scale metabolic model of Dictyoglomus turgidum DSM 6724: 9 reactions and 11 genes.
The model file names no subsystems; reactions are grouped by the subsystem or pathway that their identifiers have in BiGG, VMH, KEGG or MetaCyc, so a group may be only a fragment of its pathway.

1. Histidinol-phosphatase, EC 3.1.3.15
   H2O + L-Histidinol phosphate => L-Histidinol + Phosphate  (cytosol)
   Genes: YP_002352128.1 or YP_002352793.1 or YP_002353016.1

2. Histidinol dehydrogenase, EC 1.1.1.23
   H2O + L-Histidinol + 2 NAD+ => 3 H+ + L-Histidine + 2 NADH  (cytosol)
   Genes: YP_002353014.1

3. Phosphoribosylpyrophosphate synthetase, EC 2.7.6.1
   ATP + Alpha-D-Ribose 5-phosphate <=> AMP + H+ + 5-Phospho-alpha-D-ribose 1-diphosphate  (cytosol)
   Genes: YP_002352678.1

4. ATP phosphoribosyltransferase, EC 2.4.2.17
   ATP + 5-Phospho-alpha-D-ribose 1-diphosphate => Diphosphate + 1-(5-Phosphoribosyl)-ATP  (cytosol)
   Genes: YP_002353013.1 or (YP_002353012.1 and YP_002353013.1)

5. Phosphoribosyl-ATP pyrophosphatase, EC 3.6.1.31
   H2O + 1-(5-Phosphoribosyl)-ATP => H+ + Diphosphate + 1-(5-Phosphoribosyl)-AMP  (cytosol)
   Genes: YP_002353020.1

6. Phosphoribosyl-AMP cyclohydrolase, EC 3.5.4.19
   H2O + 1-(5-Phosphoribosyl)-AMP => 1-(5-Phosphoribosyl)-5-[(5-phosphoribosylamino)methylideneamino]imidazole-4-carboxamide  (cytosol)
   Genes: YP_002353020.1

7. 1-(5-phosphoribosyl)-5-[(5-phosphoribosylamino)methylideneamino)imidazole-4-carboxamide isomerase, EC 5.3.1.16
   1-(5-Phosphoribosyl)-5-[(5-phosphoribosylamino)methylideneamino]imidazole-4-carboxamide <=> 5-[(5-phospho-1-deoxyribulos-1-ylamino)methylideneamino]-1-(5-phosphoribosyl)imidazole-4-carboxamide  (cytosol)
   Genes: YP_002353018.1

8. Imidazole-glycerol-3-phosphate synthase, EC 4.1.3.-
   L-Glutamine + 5-[(5-phospho-1-deoxyribulos-1-ylamino)methylideneamino]-1-(5-phosphoribosyl)imidazole-4-carboxamide => 5-Amino-1-(5-Phospho-D-ribosyl)imidazole-4-carboxamide + D-erythro-1-(Imidazol-4-yl)glycerol 3-phosphate + L-Glutamate + H+  (cytosol)
   Genes: YP_002353019.1 or (YP_002353017.1 and YP_002353019.1)

9. Imidazoleglycerol-phosphate dehydratase, EC 4.2.1.19
   D-erythro-1-(Imidazol-4-yl)glycerol 3-phosphate => H2O + 3-(Imidazol-4-yl)-2-oxopropyl phosphate  (cytosol)
   Genes: YP_002353016.1

Subsystem: Histidine metabolism